Organism: Desulfurivibrio alkaliphilus AHT 2. Proteins placed by automatic annotation (unreviewed entries).

Member: demethylmenaquinone methyltransferase (EC 2.1.1.163). Genes: menG (DaAHT2_0570, D6Z0P7)
  a 2-demethylmenaquinol + S-adenosyl-L-methionine = a menaquinol + S-adenosyl-L-homocysteine + H(+) [RHEA:42640]

Pathway: ubiquinone biosynthesis (cofactor biosynthesis) in Desulfurivibrio alkaliphilus AHT 2.
